Butanoate metabolism - Limnospira fusiformis
KEGG pathway lfs00650
Organism: Limnospira fusiformis (Prokaryotes > Bacteria > Cyanobacteriota > Limnospira)
Genes are placed on KEGG's reference pathway by orthology. The organism may not use every step.
Class: Metabolism > Carbohydrate metabolism

Reactions:
Acetyl-CoA <=> Acetoacetyl-CoA. 2 Acetyl-CoA <=> CoA + Acetoacetyl-CoA (R00238, EC 2.3.1.9). Catalysed by acetyl-CoA C-acetyltransferase: HFV01_02930.
Succinate semialdehyde => Succinate. Succinate semialdehyde + NAD+ + H2O <=> Succinate + NADH + H+ (R00713, EC 1.2.1.16). Catalysed by succinate-semialdehyde dehydrogenase / glutarate-semialdehyde dehydrogenase: HFV01_06530.
Succinate semialdehyde => Succinate. Succinate semialdehyde + NADP+ + H2O <=> Succinate + NADPH + H+ (R00714, EC 1.2.1.16, 1.2.1.79). Catalysed by succinate-semialdehyde dehydrogenase / glutarate-semialdehyde dehydrogenase: HFV01_06530.
Succinate <=> Fumarate. Quinone + Succinate <=> Hydroquinone + Fumarate (R02164, EC 1.3.5.1). Catalysed by succinate dehydrogenase flavoprotein subunit: HFV01_17640; succinate dehydrogenase iron-sulfur subunit: HFV01_10235; succinate dehydrogenase cytochrome b subunit: HFV01_26155.
Pyruvate => Acetyl-CoA. Acetyl-CoA + Formate <=> CoA + Pyruvate (R00212, EC 2.3.1.54). Catalysed by formate C-acetyltransferase: pflB (HFV01_29470).
Pyruvate => (S)-2-Acetolactate. (S)-2-Acetolactate + CO2 <=> 2 Pyruvate (R00226, EC 2.2.1.6). Catalysed by acetolactate synthase I/II/III large subunit: ilvB (HFV01_03610), HFV01_06535, ilvB (HFV01_22655); acetolactate synthase I/III small subunit: ilvN (HFV01_12630).
Pyruvate => Acetyl-CoA. 2 Reduced ferredoxin + Acetyl-CoA + CO2 + 2 H+ <=> 2 Oxidized ferredoxin + Pyruvate + CoA (R01196, EC 1.2.7.1). Catalysed by pyruvate-ferredoxin/flavodoxin oxidoreductase: nifJ (HFV01_05535).
Butanal => Butanoyl-CoA. Butanal + CoA + NAD+ <=> Butanoyl-CoA + NADH + H+ (R01172, EC 1.2.1.10). Catalysed by acetaldehyde dehydrogenase / alcohol dehydrogenase: adhE (HFV01_03035), adhE (HFV01_13775).
(R)-3-Hydroxybutanoyl-CoA <=> Acetoacetyl-CoA. (R)-3-Hydroxybutanoyl-CoA + NADP+ <=> Acetoacetyl-CoA + NADPH + H+ (R01977, EC 1.1.1.36). Catalysed by acetoacetyl-CoA reductase: HFV01_02935.
(R)-3-Hydroxybutanoyl-CoA <=> Poly-beta-hydroxybutyrate. n (R)-3-Hydroxybutanoyl-CoA <=> Poly-beta-hydroxybutyrate + n CoA (R04254, EC 2.3.1.304). Catalysed by poly[(R)-3-hydroxyalkanoate] polymerase subunit PhaC: phaC (HFV01_24860); poly[(R)-3-hydroxyalkanoate] polymerase subunit PhaE: phaE (HFV01_24865).
